A KEGG organism pathway
Organism: Bordetella trematum (Prokaryotes > Bacteria > Betaproteobacteria > Bordetella)
Projected from a reference pathway through KEGG orthologs, so not all of it need apply to this organism.
Only part of this genome's gene assignments is listed here.

## Reaction sequence 1
(1) GTP => Formamidopyrimidine nucleoside triphosphate. GTP + H2O <=> Formamidopyrimidine nucleoside triphosphate (R00428, EC 3.5.4.16). Catalysed by GTP cyclohydrolase IB: folE2 (SAMEA390648703735).
(2) Formamidopyrimidine nucleoside triphosphate => 2,5-Diaminopyrimidine nucleoside triphosphate. Formamidopyrimidine nucleoside triphosphate + H2O <=> 2,5-Diaminopyrimidine nucleoside triphosphate + Formate (R05046, EC 3.5.4.16). Catalysed by GTP cyclohydrolase IB: folE2.
(3) 2,5-Diaminopyrimidine nucleoside triphosphate <=> 2,5-Diamino-6-(5'-triphosphoryl-3',4'-trihydroxy-2'-oxopentyl)-amino-4-oxopyrimidine (R05048, EC 3.5.4.16). Catalysed by GTP cyclohydrolase IB: folE2.
(4) 2,5-Diamino-6-(5'-triphosphoryl-3',4'-trihydroxy-2'-oxopentyl)-amino-4-oxopyrimidine => 7,8-Dihydroneopterin 3'-triphosphate. 7,8-Dihydroneopterin 3'-triphosphate + H2O <=> 2,5-Diamino-6-(5'-triphosphoryl-3',4'-trihydroxy-2'-oxopentyl)-amino-4-oxopyrimidine (R04639, EC 3.5.4.16). Catalysed by GTP cyclohydrolase IB: folE2.
(5) 7,8-Dihydroneopterin 3'-triphosphate => 6-Carboxy-5,6,7,8-tetrahydropterin. 7,8-Dihydroneopterin 3'-triphosphate + H2O <=> 6-Carboxy-5,6,7,8-tetrahydropterin + Acetaldehyde + Triphosphate (R09959, EC 4.1.2.50). Catalysed by 6-pyruvoyltetrahydropterin/6-carboxytetrahydropterin synthase: SAMEA390648703556.
(6) 6-Carboxy-5,6,7,8-tetrahydropterin => 7-Carboxy-7-carbaguanine. 6-Carboxy-5,6,7,8-tetrahydropterin <=> 7-Carboxy-7-carbaguanine + Ammonia (R10002, EC 4.3.99.3). Catalysed by 7-carboxy-7-deazaguanine synthase: queE (SAMEA390648703555).
(7) 7-Carboxy-7-carbaguanine => 7-Cyano-7-carbaguanine. 2 ATP + Ammonia + 7-Carboxy-7-carbaguanine <=> 2 AMP + 2 Diphosphate + 7-Cyano-7-carbaguanine (R09978, EC 6.3.4.20). Catalysed by 7-cyano-7-deazaguanine synthase: queC (SAMEA390648701558).
(8) 7-Cyano-7-carbaguanine => 7-Aminomethyl-7-carbaguanine. 7-Aminomethyl-7-carbaguanine + 2 NADP+ <=> 7-Cyano-7-carbaguanine + 2 NADPH + 2 H+ (R07605, EC 1.7.1.13). Catalysed by 7-cyano-7-deazaguanine reductase: queF (SAMEA390648704150).

## Reaction sequence 2
(1) GTP => (8S)-3',8-Cyclo-7,8-dihydroguanosine 5'-triphosphate. GTP + S-Adenosyl-L-methionine + Reduced acceptor <=> (8S)-3',8-Cyclo-7,8-dihydroguanosine 5'-triphosphate + 5'-Deoxyadenosine + L-Methionine + Acceptor (R09394, EC 4.1.99.22). Catalysed by GTP 3',8-cyclase: moaA (SAMEA390648702119).
(2) (8S)-3',8-Cyclo-7,8-dihydroguanosine 5'-triphosphate => Precursor Z. (8S)-3',8-Cyclo-7,8-dihydroguanosine 5'-triphosphate + H2O <=> Precursor Z + Diphosphate (R11372, EC 4.6.1.17). Catalysed by cyclic pyranopterin monophosphate synthase: moaC (SAMEA390648702125).
(3) Precursor Z => Molybdopterin. Precursor Z + 2 Thiocarboxy-[sulfur-carrier protein] <=> Molybdopterin + 2 Sulfur-carrier protein (R09395, EC 2.8.1.12). Catalysed by molybdopterin synthase catalytic subunit: moaE (SAMEA390648702123).
(4) Molybdopterin => Adenylated molybdopterin. ATP + Molybdopterin <=> Diphosphate + Adenylated molybdopterin (R09726, EC 2.7.7.75). Catalysed by molybdopterin adenylyltransferase: moaB (SAMEA390648702122); molybdopterin adenylyltransferase: chlG (SAMEA390648702195).
(5) Adenylated molybdopterin => Molybdoenzyme molybdenum cofactor. Adenylated molybdopterin + Molybdate <=> Molybdoenzyme molybdenum cofactor + AMP + H2O (R09735, EC 2.10.1.1). Catalysed by molybdopterin molybdotransferase: moeA (SAMEA390648702121).

## Reaction sequence 3 (genes listed for only part of it)
(1) GTP => Formamidopyrimidine nucleoside triphosphate. Reaction R00428 (folE2), as in step 1 of reaction sequence 1.
(2) Formamidopyrimidine nucleoside triphosphate => 2,5-Diaminopyrimidine nucleoside triphosphate. Reaction R05046 (folE2), as in step 2 of reaction sequence 1.
(3) 2,5-Diaminopyrimidine nucleoside triphosphate => 2,5-Diamino-6-(5'-triphosphoryl-3',4'-trihydroxy-2'-oxopentyl)-amino-4-oxopyrimidine. Reaction R05048 (folE2), as in step 3 of reaction sequence 1.
(4) 2,5-Diamino-6-(5'-triphosphoryl-3',4'-trihydroxy-2'-oxopentyl)-amino-4-oxopyrimidine => 7,8-Dihydroneopterin 3'-triphosphate. Reaction R04639 (folE2), as in step 4 of reaction sequence 1.
(5) 7,8-Dihydroneopterin 3'-triphosphate => Dihydroneopterin phosphate. Reaction R04638.
(6) Dihydroneopterin phosphate => 7,8-Dihydroneopterin. Reaction R04621.
(7) 7,8-Dihydroneopterin => 6-(Hydroxymethyl)-7,8-dihydropterin. 7,8-Dihydroneopterin <=> Glycolaldehyde + 6-(Hydroxymethyl)-7,8-dihydropterin (R03504, EC 4.1.2.25). Catalysed by 7,8-dihydroneopterin aldolase/epimerase/oxygenase: folB (SAMEA390648700942).
(8) 6-(Hydroxymethyl)-7,8-dihydropterin => 6-Hydroxymethyl-7,8-dihydropterin diphosphate. ATP + 6-(Hydroxymethyl)-7,8-dihydropterin <=> AMP + 6-Hydroxymethyl-7,8-dihydropterin diphosphate (R03503, EC 2.7.6.3). Catalysed by 2-amino-4-hydroxy-6-hydroxymethyldihydropteridine diphosphokinase: folK (SAMEA390648700430).
(9) From the product of step 7: 6-(Hydroxymethyl)-7,8-dihydropterin => Dihydropteroate. 6-(Hydroxymethyl)-7,8-dihydropterin + 4-Aminobenzoate <=> Dihydropteroate + H2O (R03066, EC 2.5.1.15). Catalysed by dihydropteroate synthase: folP (SAMEA390648702263).
(10) From the product of step 8: 6-Hydroxymethyl-7,8-dihydropterin diphosphate => Dihydropteroate. 6-Hydroxymethyl-7,8-dihydropterin diphosphate + 4-Aminobenzoate <=> Diphosphate + Dihydropteroate (R03067, EC 2.5.1.15). Catalysed by dihydropteroate synthase: folP.
(11) Dihydropteroate => Dihydrofolate. ATP + Dihydropteroate + L-Glutamate <=> ADP + Orthophosphate + Dihydrofolate (R02237, EC 6.3.2.12, 6.3.2.17). Catalysed by dihydrofolate synthase / folylpolyglutamate synthase: dedC (SAMEA390648703425).
(12) Dihydrofolate <=> Tetrahydrofolate. Tetrahydrofolate + NAD+ <=> Dihydrofolate + NADH + H+ (R00936, EC 1.5.1.3). Catalysed by dihydrofolate reductase: folA (SAMEA390648701795). Alternatively: Tetrahydrofolate + NADP+ <=> Dihydrofolate + NADPH + H+ (R00939, EC 1.5.1.3). Catalysed by dihydrofolate reductase: folA.

## Further reactions
- GTP => 2,5-Diamino-6-(5-phospho-D-ribosylamino)pyrimidin-4(3H)-one. GTP + 4 H2O <=> Formate + 2,5-Diamino-6-(5-phospho-D-ribosylamino)pyrimidin-4(3H)-one + 2 Orthophosphate (R00425, EC 3.5.4.25). Catalysed by 3,4-dihydroxy 2-butanone 4-phosphate synthase / GTP cyclohydrolase II: ribB_2 (SAMEA390648701868).
- 7,8-Dihydroneopterin 3'-triphosphate => 6-Pyruvoyltetrahydropterin. 7,8-Dihydroneopterin 3'-triphosphate <=> 6-Pyruvoyltetrahydropterin + Triphosphate (R04286, EC 4.2.3.12). Catalysed by 6-pyruvoyltetrahydropterin/6-carboxytetrahydropterin synthase: SAMEA390648703556.
- 7,8-Dihydroneopterin => 7,8-Dihydroxanthopterin. 7,8-Dihydroneopterin + Oxygen <=> 7,8-Dihydroxanthopterin + Formate + Glycolaldehyde (R11037, EC 1.13.11.81). Catalysed by 7,8-dihydroneopterin aldolase/epimerase/oxygenase: folB.
- 7,8-Dihydroneopterin <=> 7,8-Dihydromonapterin (R11073, EC 5.1.99.8). Catalysed by 7,8-dihydroneopterin aldolase/epimerase/oxygenase: folB.
- Dihydrofolate <=> Folate. Dihydrofolate + NAD+ <=> Folate + NADH + H+ (R02235, EC 1.5.1.3). Catalysed by dihydrofolate reductase: folA.
- Folate => Tetrahydrofolate. Tetrahydrofolate + 2 NAD+ <=> Folate + 2 NADH + 2 H+ (R00937, EC 1.5.1.3). Catalysed by dihydrofolate reductase: folA.
- Tetrahydrofolate <=> THF-L-glutamate. ATP + Tetrahydrofolate + L-Glutamate <=> ADP + Orthophosphate + THF-L-glutamate (R00942, EC 6.3.2.17). Catalysed by dihydrofolate synthase / folylpolyglutamate synthase: dedC.
- Folate => Tetrahydrofolate. Tetrahydrofolate + 2 NADP+ <=> Folate + 2 NADPH + 2 H+ (R00940, EC 1.5.1.3). Catalysed by dihydrofolate reductase: folA.
- Dihydrofolate <=> Folate. Dihydrofolate + NADP+ <=> Folate + NADPH + H+ (R02236, EC 1.5.1.3). Catalysed by dihydrofolate reductase: folA.
- 7,8-Dihydrobiopterin => Tetrahydrobiopterin. Tetrahydrobiopterin + NADP+ <=> 7,8-Dihydrobiopterin + NADPH + H+ (R11765, EC 1.5.1.3). Catalysed by dihydrofolate reductase: folA.
- Molybdoenzyme molybdenum cofactor => Guanylyl molybdenum cofactor. Molybdoenzyme molybdenum cofactor + GTP <=> Guanylyl molybdenum cofactor + Diphosphate (R11581, EC 2.7.7.77). Catalysed by molybdenum cofactor guanylyltransferase: chlB (SAMEA390648702120).
- Molybdoenzyme molybdenum cofactor => Cytidylyl molybdenum cofactor. Molybdoenzyme molybdenum cofactor + CTP <=> Cytidylyl molybdenum cofactor + Diphosphate (R11582, EC 2.7.7.76). Catalysed by molybdenum cofactor cytidylyltransferase: SAMEA390648703590.
- Chorismate => 4-Amino-4-deoxychorismate. Chorismate + L-Glutamine <=> 4-Amino-4-deoxychorismate + L-Glutamate (R01716, EC 2.6.1.85). Catalysed by para-aminobenzoate synthetase component I: pabB (SAMEA390648700392).
- 4-Amino-4-deoxychorismate => 4-Aminobenzoate. 4-Amino-4-deoxychorismate <=> 4-Aminobenzoate + Pyruvate (R05553, EC 4.1.3.38). Catalysed by 4-amino-4-deoxychorismate lyase: ilvE_1 (SAMEA390648700393).
- THF-polyglutamate <=> THF-polyglutamate. ATP + THF-polyglutamate(n) + L-Glutamate <=> ADP + Orthophosphate + THF-polyglutamate(n+1) (R04241, EC 6.3.2.17). Catalysed by dihydrofolate synthase / folylpolyglutamate synthase: dedC.

Name of this pathway: Folate biosynthesis - Bordetella trematum
KEGG pathway btrm00790
Class: Metabolism > Metabolism of cofactors and vitamins

## Modules complete in this genome
- Molybdenum cofactor biosynthesis, GTP => molybdenum cofactor (M00880)
- PreQ1 biosynthesis, GTP => 7-Aminomethyl-7-deazaguanine (M00988)
